Organism: Saccharomonospora amisosensis. Proteins placed by automatic annotation (unreviewed entries).

Member: ribonucleoside-diphosphate reductase (EC 1.17.4.1). Genes: FHU38_002361 (A0A7X5UPW6), FHU38_002126 (A0A7X5UQ08), FHU38_002127 (A0A7X5ZQF6)
  a 2'-deoxyribonucleoside 5'-diphosphate + [thioredoxin]-disulfide + H2O = a ribonucleoside 5'-diphosphate + [thioredoxin]-dithiol [RHEA:23252]

Pathway: DNA replication (genetic information processing) in Saccharomonospora amisosensis.
